Reactions with no subsystem in Actinoplanes philippinensis DSM 43019
Subsystem of EMBL GEMs Actinoplanes philippinensis DSM 43019, a genome-scale metabolic model of Actinoplanes philippinensis DSM 43019. It holds 23 reactions and 16 genes.

1. Alcohol dehydrogenase (propanol), EC 1.1.1.202
   Nicotinamide adenine dinucleotide + 1-Propanol <-> H+ + Nicotinamide adenine dinucleotide - reduced + Propanal  (cytosol)
   Genes: WP_093616671.1

2. Arsenate reductase (thioredoxin), EC 1.20.4.4
   Arsenate + Reduced thioredoxin -> Arsenite + H2O + Oxidized thioredoxin  (cytosol)
   Genes: WP_093618286.1

3. Oxygen Independent coproporphyrinogen-III oxidase
   2 S-Adenosyl-L-methionine + Coproporphyrinogen III + 2 Nicotinamide adenine dinucleotide phosphate - reduced + 2 Ferredoxin (oxidized form 4:2) -> 2 CO2 + 2 5'-Deoxyadenosine + 2 H+ + 2 L-Methionine + 2 Nicotinamide adenine dinucleotide phosphate + Protoporphyrinogen IX + 2 Ferredoxin (reduced form 4:2)  (cytosol)
   Genes: WP_093620922.1

4. Biomass reaction
   0.000215957 10-Formyltetrahydrofolate + 0.497466 L-Alanine + 0.000215957 S-Adenosyl-L-methionine + 0.286451 L-Arginine + 0.233442 L-Asparagine + 0.233442 L-Aspartate + 52.4155 ATP + 0.00504062 Calcium + 0.00504062 Chloride + 0.000557809 Coenzyme A + 9.68419e-05 Co2+ + 0.129292 CTP + 0.000686609 Cu2+ + 0.0886878 L-Cysteine + 0.0253397 DATP + 0.0261638 DCTP + 0.0261638 DGTP + 0.0253397 DTTP + 0.000215957 Flavin adenine dinucleotide oxidized + 0.00650293 Fe2+ + 0.00756142 Fe3+ + 0.254849 L-Glutamine + 0.254849 L-Glutamate + 0.59329 Glycine + 0.208303 GTP + 47.0666 H2O + 0.0917461 L-Histidine + 0.281354 L-Isoleucine + 0.189029 Potassium + 0.436303 L-Leucine + 0.332324 L-Lysine + 0.148832 L-Methionine + 0.00840103 Magnesium + 0.000215957 5,10-Methylenetetrahydrofolate + 0.000669178 Mn2+ + 9.68419e-05 Menaquinol 8 + 0.00177318 Nicotinamide adenine dinucleotide + 0.000432883 Nicotinamide adenine dinucleotide phosphate + 0.179414 L-Phenylalanine + 0.214074 L-Proline + 0.000215957 Pyridoxal 5'-phosphate + 0.000215957 Riboflavin + 0.208977 L-Serine + 0.004201 Sulfate + 0.000215957 5,6,7,8-Tetrahydrofolate + 0.000215957 Thiamine diphosphate + 0.245675 L-Threonine + 0.0550478 L-Tryptophan + 0.133541 L-Tyrosine + 0.0968419 Undecaprenyl-diphospho-N-acetylmuramoyl-(N-acetylglucosamine)-L-ala-D-glu-meso-2,6-diaminopimeloyl-D-ala-D-ala + 0.139553 UTP + 0.409798 L-Valine + 0.000330231 Zinc -> 52.2462 ADP + 52.2462 H+ + 52.242 Phosphate + 0.749462 Diphosphate  (cytosol)

5. CYSS2, EC 2.5.1.47
   O-Acetyl-L-serine + Thiosulfate -> Acetate + S-Sulfo-L-cysteine  (cytosol)
   Genes: WP_093620618.1

6. SCYSSL
   2 Reduced glutathione + S-Sulfo-L-cysteine <-> L-Cysteine + Oxidized glutathione + H+ + Sulfite  (cytosol)

7. Cysteine lyase (nadph)
   L-Cysteine + H+ + Nicotinamide adenine dinucleotide phosphate - reduced -> L-Alanine + Hydrogen sulfide + Nicotinamide adenine dinucleotide phosphate  (cytosol)
   Genes: WP_093619933.1

8. Cystathionine b synthase
   L-Homocysteine + L-Serine -> H2O + L Cystathionine  (cytosol)

9. Cystathionine g lyase
   H2O + L Cystathionine -> 2-Oxobutanoate + L-Cysteine + Ammonium  (cytosol)
   Genes: WP_093615930.1

10. ECHH 0
   H2 + 2 Ferredoxin (oxidized) 2[4Fe-4S] <-> 2 H+ + 2 Ferredoxin (reduced) 2[4Fe-4S]  (cytosol)

11. 3 hydroxyacyl CoA dehydratase  3 hydroxydodecanoyl CoA
   (S)-3-Hydroxydodecanoyl-CoA <-> H2O + Trans Dodec 2 enoyl CoA  (cytosol)
   Genes: WP_093609305.1

12. 3 hydroxyacyl CoA dehydrogenase  acetoacetyl CoA
   Acetoacetyl-CoA + H+ + Nicotinamide adenine dinucleotide - reduced <-> Nicotinamide adenine dinucleotide + S 3 Hydroxybutyryl CoA  (cytosol)
   Genes: WP_093619043.1

13. 3 hydroxyacyl CoA dehydratase  3 hydroxybutanoyl CoA
   S 3 Hydroxybutyryl CoA <-> Crotonoyl-CoA + H2O  (cytosol)
   Genes: WP_093609305.1

14. Acetohydroxy acid isomeroreductase, EC 1.1.1.86
   (S)-2-Acetolactate + H+ + Nicotinamide adenine dinucleotide phosphate - reduced -> (R)-2,3-Dihydroxy-3-methylbutanoate + Nicotinamide adenine dinucleotide phosphate  (cytosol)
   Genes: WP_093618976.1

15. 3-ketoacyl-CoA thiolase, EC 2.3.1.9
   3-Oxohexanoyl-CoA + Coenzyme A -> Acetyl-CoA + Butanoyl-CoA  (cytosol)
   Genes: WP_093609896.1 or WP_093617373.1 or WP_093619790.1

16. 3-ketoacyl-CoA thiolase, EC 2.3.1.9
   3-Oxooctanoyl-CoA + Coenzyme A -> Acetyl-CoA + Hexanoyl-CoA (n-C6:0CoA)  (cytosol)
   Genes: WP_093609896.1 or WP_093617373.1 or WP_093619790.1

17. 3-ketoacyl-CoA thiolase, EC 2.3.1.9
   3-Oxodecanoyl-CoA + Coenzyme A -> Acetyl-CoA + Octanoyl-CoA (n-C8:0CoA)  (cytosol)
   Genes: WP_093609896.1 or WP_093617373.1 or WP_093619790.1

18. 3-ketoacyl-CoA thiolase, EC 2.3.1.9
   3-Oxododecanoyl-CoA + Coenzyme A -> Acetyl-CoA + Decanoyl-CoA (n-C10:0CoA)  (cytosol)
   Genes: WP_093609896.1 or WP_093617373.1 or WP_093619790.1

19. 3-ketoacyl-CoA thiolase, EC 2.3.1.9
   3-Oxotetradecanoyl-CoA + Coenzyme A -> Acetyl-CoA + Dodecanoyl-CoA (n-C12:0CoA)  (cytosol)
   Genes: WP_093609896.1 or WP_093617373.1 or WP_093619790.1

20. 3-ketoacyl-CoA thiolase, EC 2.3.1.9
   3-Oxohexadecanoyl-CoA + Coenzyme A -> Acetyl-CoA + Tetradecanoyl-CoA (n-C14:0CoA)  (cytosol)
   Genes: WP_093609896.1 or WP_093617373.1 or WP_093619790.1

21. Phosphoglycerate mutase, EC 5.4.2.12
   3-Phospho-D-glycerate <-> D-Glycerate 2-phosphate  (cytosol)
   Genes: WP_093610382.1 or WP_093621548.1

22. PPGKr, EC 3.1.3.9
   D-Glucose 6-phosphate + H2O -> D-Glucose + Phosphate  (cytosol)
   Genes: WP_093612082.1

23. Succinyldiaminopimelate transaminase, EC 2.6.1.17
   L-Glutamate + N-Succinyl-2-L-amino-6-oxoheptanedioate -> 2-Oxoglutarate + N-Succinyl-LL-2,6-diaminoheptanedioate  (cytosol)
   Genes: WP_093622047.1

Genes: WP_093616671.1, WP_093618286.1, WP_093620922.1, WP_093619933.1, WP_093620618.1, WP_093615930.1, WP_093609305.1, WP_093619043.1, WP_093618976.1, WP_093609896.1, WP_093617373.1, WP_093619790.1, WP_093610382.1, WP_093621548.1, WP_093612082.1, WP_093622047.1